Pathway: Two-component system - Psychroflexus sp. ALD_RP9
KEGG pathway psyd02020
Organism: Psychroflexus sp. ALD_RP9 (Prokaryotes > Bacteria > Bacteroidota > Psychroflexus)
Genes are placed on KEGG's reference pathway by orthology. The organism may not use every step.
Only part of this genome's gene assignments is listed here.
Class: Environmental Information Processing > Signal transduction

## Interactions and regulation (reference wiring, genes placed by orthology)
- Orthophosphate is linked to IMZ30_06905 [phoR]/IMZ30_10140 [phoR] (relation type not given).

## Genes
- IMZ30_08655: cytochrome ubiquinol oxidase subunit I [K00425; EC 7.1.1.7]
- cydB (IMZ30_08650): cytochrome d ubiquinol oxidase subunit II [K00426; EC 7.1.1.7]
- IMZ30_11845: acetyl-CoA C-acyltransferase [K00626; EC 2.3.1.9]
- IMZ30_00235: alkaline phosphatase family protein [K01113; EC 3.1.3.1]
- IMZ30_02290: glutaminase [K01425; EC 3.5.1.2]
- wecB (IMZ30_05540): UDP-N-acetylglucosamine 2-epimerase (non-hydrolyzing) [K01791; EC 5.1.3.14]
- wecB (IMZ30_08025): UDP-N-acetylglucosamine 2-epimerase (non-hydrolyzing) [K01791; EC 5.1.3.14]
- IMZ30_01085: glutamine synthetase III [K01915; EC 6.3.1.2]
- IMZ30_10875: COX15/CtaA family protein [K02259; EC 1.17.99.9]
- dnaA (IMZ30_00005): chromosomal replication initiator protein [K02313]
- rpoN (IMZ30_03465): RNA polymerase sigma-54 factor [K03092]
- IMZ30_06905: ATP-binding protein [K07636; EC 2.7.13.3]
- IMZ30_10140: HAMP domain-containing histidine kinase [K07636; EC 2.7.13.3]
- IMZ30_05000: TolC family protein [K12340]
- ccoN (IMZ30_01675): cytochrome-c oxidase, cbb3-type subunit I [K15862; EC 7.1.1.9]
- IMZ30_04635: polysaccharide biosynthesis tyrosine autokinase [K16692; EC 2.7.10.3]
- IMZ30_07915: polysaccharide biosynthesis tyrosine autokinase [K16692; EC 2.7.10.3]
- IMZ30_00010: low molecular weight phosphotyrosine protein phosphatase [K25307; EC 3.1.3.48]
